Organism: Tenacibaculum jejuense. Proteins placed by automatic annotation (unreviewed entries).

Sub-pathway: (R)-pantoate from 3-methyl-2-oxobutanoate
Step 1 of 2: 3-methyl-2-oxobutanoate hydroxymethyltransferase (EC 2.1.2.11). Genes: panB (TJEJU_3806, A0A238UGF8)
  (6R)-5,10-methylene-5,6,7,8-tetrahydrofolate + 3-methyl-2-oxobutanoate + H2O = 2-dehydropantoate + (6S)-5,6,7,8-tetrahydrofolate [RHEA:11824]

Sub-pathway: beta-alanine from L-aspartate
Step 1 of 1: aspartate 1-decarboxylase (EC 4.1.1.11). Genes: panD (TJEJU_0239, A0A238U4L6)
  L-aspartate + H(+) = beta-alanine + CO2 [RHEA:19497]

Sub-pathway: (R)-pantothenate from (R)-pantoate and beta-alanine
Step 1 of 1: pantoate--beta-alanine ligase (AMP-forming) (EC 6.3.2.1). Genes: panC (TJEJU_0238, A0A238U4A4)
  (R)-pantoate + beta-alanine + ATP = (R)-pantothenate + AMP + diphosphate + H(+) [RHEA:10912]

Pathway: (R)-pantothenate biosynthesis (cofactor biosynthesis) in Tenacibaculum jejuense.
